Glycine biosynthesis in Zavarzinia aquatilis

Class: Amino-acid biosynthesis. Proteins placed by automatic annotation (unreviewed entries).

Sub-pathway: glycine from L-serine
Step 1 of 1: glycine hydroxymethyltransferase (EC 2.1.2.1). Genes: glyA (DKG74_17840, A0A317E2J6)
  (6R)-5,10-methylene-5,6,7,8-tetrahydrofolate + glycine + H2O = (6S)-5,6,7,8-tetrahydrofolate + L-serine [RHEA:15481]
